Organism: Brassica oleracea
Source: MapMan bin assignment (PLAZA 5.0)

Genes assigned to this bin (5):
BolC3t13747H, BolC9t58187H, BolC4t28645H, BolC3t15327H, BolC4t22230H

MapMan bin: Protein translocation > endoplasmic reticulum > co-translational insertion system > Sec61 subcomplex > subunit beta
Identifier: 23.3.1.3.2
Parent bin: Protein translocation > endoplasmic reticulum > co-translational insertion system > Sec61 subcomplex
